Pathway: Polyketide sugar unit biosynthesis - Streptomyces dengpaensis
KEGG pathway sdx00523
Organism: Streptomyces dengpaensis (Prokaryotes > Bacteria > Actinomycetota > Streptomyces)
Projected from a reference pathway through KEGG orthologs, so not all of it need apply to this organism.
Class: Metabolism > Metabolism of terpenoids and polyketides

dTDP-L-Rha biosynthesis, Glc-1P => dTDP-L-Rha (module M00793, complete in this genome):
Step 1: D-Glucose 1-phosphate => dTDP-glucose. dTTP + D-Glucose 1-phosphate <=> Diphosphate + dTDP-glucose (R02328, EC 2.7.7.24). Catalysed by glucose-1-phosphate thymidylyltransferase: C4B68_09655, rfbA (C4B68_14580).
Step 2: dTDP-glucose => dTDP-4-oxo-6-deoxy-D-glucose. dTDP-glucose <=> dTDP-4-oxo-6-deoxy-D-glucose + H2O (R06513, EC 4.2.1.46). Catalysed by dTDP-glucose 4,6-dehydratase: rfbB (C4B68_09660), rfbB (C4B68_14565).
Step 3: dTDP-4-oxo-6-deoxy-D-glucose <=> dTDP-4-dehydro-beta-L-rhamnose (R06514, EC 5.1.3.13). Catalysed by dTDP-4-dehydrorhamnose 3,5-epimerase: C4B68_14575.
Step 4: dTDP-4-dehydro-beta-L-rhamnose => dTDP-L-rhamnose. dTDP-L-rhamnose + NADP+ <=> dTDP-4-dehydro-beta-L-rhamnose + NADPH + H+ (R02777, EC 1.1.1.133). Catalysed by dTDP-4-dehydrorhamnose reductase: rfbD (C4B68_14560).

dTDP-D-forosamine biosynthesis (module M00802, partly present):
Step 1: dTDP-4-oxo-6-deoxy-D-glucose => dTDP-3,4-dioxo-2,6-dideoxy-D-glucose. dTDP-4-oxo-6-deoxy-D-glucose <=> dTDP-3,4-dioxo-2,6-dideoxy-D-glucose + H2O (R05518, EC 4.2.1.159). Catalysed by dTDP-4-dehydro-6-deoxy-alpha-D-glucopyranose 2,3-dehydratase: C4B68_09680.
Step 2: dTDP-3,4-dioxo-2,6-dideoxy-D-glucose => dTDP-4-oxo-2,6-dideoxy-D-glucose. dTDP-3,4-dioxo-2,6-dideoxy-D-glucose + NADPH + H+ <=> dTDP-4-oxo-2,6-dideoxy-D-glucose + NADP+ (R05526, EC 1.1.1.384). Catalysed by dTDP-3,4-didehydro-2,6-dideoxy-alpha-D-glucose 3-reductase: C4B68_09685.
Step 3: dTDP-4-oxo-2,6-dideoxy-D-glucose => dTDP-4-oxo-2,3,6-trideoxy-D-glucose. dTDP-4-oxo-2,6-dideoxy-D-glucose + Reduced ferredoxin + H+ <=> dTDP-4-oxo-2,3,6-trideoxy-D-glucose + H2O + Oxidized ferredoxin (R08930, EC 4.2.1.164). Catalysed by dTDP-4-dehydro-2,6-dideoxy-D-glucose 3-dehydratase: C4B68_09670.
Step 4: dTDP-4-oxo-2,3,6-trideoxy-D-glucose => dTDP-4-amino-2,3,4,6-tetradeoxy-D-glucose. Reaction R08931. No gene is listed for this step.
Step 5: dTDP-4-amino-2,3,4,6-tetradeoxy-D-glucose => dTDP-D-forosamine. Reaction R08932. No gene is listed for this step.

Further reactions:
- dTDP-3-methyl-4-oxo-2,6-dideoxy-D-glucose <=> dTDP-3-methyl-4-oxo-2,6-dideoxy-L-allose (R08934, EC 5.1.3.-). Catalysed by NDP-hexose 5-epimerase: C4B68_09645.
- dTDP-6-deoxy-beta-L-talose <=> dTDP-L-rhamnose (R10279, EC 5.1.3.25). Catalysed by dTDP-L-rhamnose 4-epimerase: C4B68_19235.

Modules complete in this genome:
- dTDP-L-Rha biosynthesis, Glc-1P => dTDP-L-Rha (M00793)
